LOC107881009 targets
Prunus mume, PlantRegMap

Product: myb-related protein 315-like
Method: promoter scan with the factor's binding motif, no further support

Genes with the motif in their promoter (473):
LOC103339178, LOC103332015, LOC103343417, LOC103318838, LOC103328293, LOC103328957, LOC103330319, LOC103337084, LOC103327913, LOC103338602, LOC103341746, LOC103339463, LOC103344212, LOC103332293, LOC103323477, LOC103318734, LOC103322735, LOC103342580, LOC103318940, LOC103326106, LOC103340770, LOC103342584, LOC103332514, LOC103319814, LOC103338542,
LOC103336008, LOC103337595, LOC103338357, LOC103332376, LOC103320693, LOC103321742, LOC103318791, LOC103325168, LOC103328685, LOC103342317, LOC103327996, LOC107882019, LOC107881894, LOC103326999, LOC103325622, LOC103332850, LOC103329018, LOC103321289, LOC103334084, LOC103332299, LOC103340047, LOC103339381, LOC103320922, LOC103341854, LOC103333478,
LOC103340405, LOC103327534, LOC103335289, LOC103323125, LOC103333084, LOC103321508, TRNAR-UCU, LOC107881384, TRNAN-GUU, LOC103325863, LOC103332503, LOC103320803, LOC103331566, LOC103342507, LOC103325469, LOC103340573, LOC103339098, LOC103339375, LOC103321939, LOC103318691, LOC103339702, LOC107882084, LOC103335223, LOC103320395, LOC103344109,
LOC103321673, LOC103320249, LOC103344713, LOC103326389, LOC103332445, LOC103336647, LOC103335821, LOC103344234, LOC103328563, LOC103340446, LOC103330518, LOC103330591, LOC103331414, LOC103327188, LOC103330729, LOC103326634, LOC103333085, LOC103318818, LOC103337665, LOC103320049, LOC103341870, LOC103344645, LOC103322826, LOC103333101, LOC103332372,
LOC103335153, LOC103324840, LOC107881371, LOC103321940, LOC103320138, LOC107880249, LOC103340836, LOC103321509, LOC103331012, LOC103341423, LOC103335729, LOC103319136, LOC107881398, LOC103338592, LOC107880374, LOC103331198, LOC103338257, LOC103323760, LOC103338036, LOC103340382, LOC103332863, LOC103337849, LOC103325940, LOC103336555, LOC103340095,
LOC103338463, LOC103326027, LOC103322805, LOC103319876, LOC103335739, LOC103339716, LOC103333008, LOC103327124, LOC103318853, LOC103341743, LOC103336305, LOC103324232, LOC103342433, LOC103332174, LOC103336353, LOC103343395, LOC103320195, LOC103325322, LOC103328499, LOC103318729, LOC103327220, LOC103319162, LOC103336981, LOC103338566, LOC103333180,
LOC103338437, LOC103319007, LOC103320460, LOC103320502, LOC103332532, LOC107881706, LOC107880680, LOC103322612, LOC103331696, LOC103326980, LOC103332355, LOC103333923, LOC103338042, LOC103338425, LOC103323530, LOC103323303, LOC103320050, LOC103342679, LOC103339537, LOC103341716, LOC103329550, LOC103338253, LOC103319879, LOC103326215, LOC103321799,
LOC103337764, LOC103342203, LOC103321818, LOC103338915, LOC103325652, LOC103343322, LOC103336317, LOC103331916, LOC103343995, LOC103328954, LOC103320862, LOC103335628, LOC103339343, LOC103326741, LOC103332009, LOC103339625, LOC103320038, LOC103344028, LOC103320424, LOC103331977, LOC103332173, LOC103321732, LOC103339167, LOC103343883, LOC103341208,
LOC103327573, LOC103325684, LOC103320985, LOC103327040, LOC103338276, LOC103328961, LOC103333151, LOC103338109, LOC103328649, LOC103319167, LOC103337792, LOC103329137, LOC103334381, LOC103330157, LOC103338681, LOC103337567, LOC107880789, LOC103341041, LOC103321270, LOC103343719, LOC103319619, LOC103321049, LOC103325850, LOC103322403, LOC103329237,
LOC103337696, LOC103334723, LOC103323936, LOC103321808, LOC103325645, LOC103341910, LOC103337491, LOC103340996, LOC107881882, LOC103327820, LOC103332906, LOC103327415, LOC103342161, LOC103319801, LOC103343780, LOC103344652, LOC103337197, LOC103323640, LOC103320616, LOC103318969, LOC103336374, LOC103330292, LOC103327134, LOC103322662, LOC103328778,
LOC103321941, LOC103326798, LOC103336617, LOC103331856, LOC103336448, LOC103327272, LOC103340992, LOC103325401, LOC103326480, TRNAK-UUU, LOC103332893, LOC103327703, LOC103335413, LOC103331619, LOC103327705, LOC103319562, LOC103344110, LOC103319914, LOC103322595, LOC103323236, LOC103330066, LOC103343847, LOC103326902, LOC103341838, LOC103337808,
LOC103320134, LOC103322615, LOC103326608, LOC103332244, LOC103320205, LOC103336558, LOC107881725, LOC103331337, LOC103323870, LOC103333574, LOC103336210, LOC103329680, LOC103332763, LOC103320186, LOC107881793, LOC103335375, LOC103319006, LOC103334130, LOC103342843, LOC103335358, LOC103331971, LOC103327697, LOC103334201, LOC103324376, LOC103320436,
LOC103337626, LOC103339925, LOC107880375, LOC103324596, LOC103336402, LOC103344210, LOC103342951, LOC103326394, LOC107880493, LOC103343121, LOC103339560, LOC103324859, LOC107880142, LOC103335956, LOC107880561, LOC103340991, LOC103328763, LOC103334988, LOC103336791, LOC103342387, LOC103320964, LOC103340789, LOC103325607, LOC103335121, LOC103318634,
LOC103327819, LOC103338720, LOC103334342, LOC103333343, LOC103339470, LOC103329366, LOC103338325, LOC107881602, LOC103333490, LOC107880150, LOC103325518, LOC103337793, LOC103325181, LOC103327226, LOC103336821, LOC103329003, LOC107880419, LOC103320115, LOC103339911, LOC103330065, LOC103330332, LOC103332659, LOC103340575, LOC103327009, LOC103339784,
LOC103339194, LOC103334208, LOC103337495, LOC103329914, LOC103341107, LOC103341358, LOC103325314, LOC103341250, LOC103324983, LOC103338973, LOC103337542, LOC103321431, LOC103339137, LOC103344397, LOC103321014, LOC103320384, LOC103343620, LOC103338846, LOC103338051, LOC103344495, LOC103334983, LOC103332852, LOC103335476, LOC103325003, LOC103334367,
LOC103325971, LOC103327012, LOC103339999, LOC103335861, LOC103340979, LOC103325646, LOC103330545, LOC103333901, LOC103324572, LOC103338849, LOC103325013, LOC107880289, LOC103321506, LOC103343969, LOC103342175, LOC103340343, LOC103334366, LOC103334626, LOC103324349, LOC103331770, LOC103342856, LOC103338859, LOC103330394, LOC103322088, LOC103328791,
LOC107881838, LOC103330543, LOC103320695, LOC107881397, LOC103338220, LOC103330579, LOC107881119, LOC103337942, LOC103334382, LOC103334406, LOC103324190, LOC103342439, LOC103339401, LOC103331810, LOC103321292, LOC103323984, LOC103327660, LOC107881258, LOC103325373, LOC103333273, LOC107880882, LOC103333562, LOC107882092, LOC103331441, LOC103325973,
LOC103325336, LOC103342786, LOC103337120, LOC103327956, LOC103341135, LOC103324023, LOC103321739, LOC107881708, LOC103341617, LOC107880906, LOC103335898, LOC103329136, LOC103325316, LOC103328140, LOC103333880, LOC103332280, LOC103335388, LOC103319923, LOC103329714, LOC103330844, LOC103319721, LOC107881438, LOC103324777, LOC103328913, LOC103340600,
TRNAV-CAC, LOC103321189, LOC103342376, LOC103341530, LOC103320504, LOC103322660, LOC103332759, LOC103327810, LOC103330168, LOC103342774, LOC103320794, LOC103320903, LOC103319235, LOC103321966, LOC103331184, LOC103319494, LOC103331627, LOC103318941, LOC103324306, LOC103327186, LOC103333826, LOC103320983, LOC103331174
